Organism: Paenibacillus lycopersici. Proteins placed by automatic annotation (unreviewed entries).

Sub-pathway: D-fructose 6-phosphate from N-acetylneuraminate
Step 3 of 5: N-acylglucosamine-6-phosphate 2-epimerase (EC 5.1.3.9). Genes: nanE (GXP70_06645, A0A6C0FXH3)
  an N-acyl-D-glucosamine 6-phosphate = an N-acyl-D-mannosamine 6-phosphate [RHEA:23932]
Step 5 of 5: glucosamine-6-phosphate deaminase (EC 3.5.99.6). Genes: nagB (GXP70_09425, A0A6C0G0T7)
  alpha-D-glucosamine 6-phosphate + H2O = beta-D-fructose 6-phosphate + NH4(+) [RHEA:12172]

Pathway: N-acetylneuraminate degradation (amino-sugar metabolism) in Paenibacillus lycopersici.
